Organism: Durio zibethinus
Source: MapMan bin assignment (PLAZA 5.0)

Genes assigned to this bin (2):
- Duzib052G0391
- Duzib248G0743

MapMan bin: Chromatin organisation > nucleosome remodeling > INO80 chromatin remodeling complex > component IES6
Identifier: 12.4.3.4
Parent bin: Chromatin organisation > nucleosome remodeling > INO80 chromatin remodeling complex
